Cell cycle
Organism: Canis familiaris. WikiPathways WP179.
This pathway was inferred from Homo sapiens pathway WP179.gpml (WP179_r140412) with a 96.0% conversion rate.
Classified as: cell cycle pathway, mitotic

The cell cycle is the series of events that takes place in a cell leading to its division and duplication (replication). Regulation of the cell cycle involves processes crucial to the survival of a cell, including the detection and repair of genetic damage as well as the prevention of uncontrolled cell division. Two key classes of regulatory molecules, cyclins and cyclin-dependent kinases (CDKs), determine a cell's progress through the cell cycle.

Sources: Cell cycle, KEGG. Protein phosphorylation sites were added based on information from PhosphoSitePlus (R), www.phosphosite.org.

Proteins on this pathway have targeted assays available via the CPTAC Assay Portal.

Steps of the pathway (the order is not curated; it follows the arrows of the diagram):
1. DNA damage checkpoint leads to PRKDC (dashed line)
2. DNA damage checkpoint leads to ATR (dashed line)
3. PRKDC leads to TP53 {P at Ser20, P at Ser15, P at Ser378}
4. TP53 {P at Ser20, P at Ser15, P at Ser378} leads to [Apoptosis] (dashed line)
5. TP53 {P at Ser20, P at Ser15, P at Ser378} leads to GADD45A
6. TP53 {P at Ser20, P at Ser15, P at Ser378} leads to SFN
7. TP53 {P at Ser20, P at Ser15, P at Ser378} leads to CDKN1A
8. GADD45A leads to (GADD45B, GADD45G)
9. (GADD45B, GADD45G) leads to PCNA
10. (GADD45B, GADD45G) inhibits CCNB3:CCNB2:CCNB1:CDK1 complex
11. PCNA inhibits CDK6:CCND2 {P at Thr280}:CDK4:CCND3 {P at Thr283}:CCND1 {P at Thr286} complex
12. CDK6:CCND2 {P at Thr280}:CDK4:CCND3 {P at Thr283}:CCND1 {P at Thr286} complex inhibits (RBL2 {P at Ser672, P at Thr401, P at Ser1035}, RBL1 {P at Ser640, P at Ser964, P at Ser975, P at Thr369})
13. CDK6:CCND2 {P at Thr280}:CDK4:CCND3 {P at Thr283}:CCND1 {P at Thr286} complex inhibits RB1 {P at Ser249}
14. (RBL2 {P at Ser672, P at Thr401, P at Ser1035}, RBL1 {P at Ser640, P at Ser964, P at Ser975, P at Thr369}) -- (E2F4, E2F5, TFDP1, TFDP2)
15. (E2F4, E2F5, TFDP1, TFDP2) inhibits S-phase proteins, Cyclin E
16. RB1 {P at Ser249} -- ABL1
17. RB1 {P at Ser249} binds (NECAB3 (E2F1), E2F2, TFDP1, E2F3, TFDP2)
18. (NECAB3 (E2F1), E2F2, TFDP1, E2F3, TFDP2) leads to S-phase proteins, Cyclin E (dashed line)
19. SFN inhibits CCNB3:CCNB2:CCNB1:CDK1 complex
20. TTK leads to MAD1L1 {P}
21. MAD1L1 {P} leads to (MAD2L2, MAD1L1, BUB3)
22. (MAD2L2, MAD1L1, BUB3) inhibits CDC20:ANAPC10:ANAPC13:ANAPC2:ANAPC4:ANAPC5:ANAPC7:ANAPC11:ANAPC1:CDC23:CDC16:CDC27 complex
23. CDC20:ANAPC10:ANAPC13:ANAPC2:ANAPC4:ANAPC5:ANAPC7:ANAPC11:ANAPC1:CDC23:CDC16:CDC27 complex leads to PTTG1
24. CDC20:ANAPC10:ANAPC13:ANAPC2:ANAPC4:ANAPC5:ANAPC7:ANAPC11:ANAPC1:CDC23:CDC16:CDC27 complex leads to FZR1 {P}:CDC20:ANAPC10:ANAPC13:ANAPC2:ANAPC4:ANAPC5:ANAPC7:ANAPC11:ANAPC1:CDC23:CDC16:CDC27 complex (with [Ubiquitin-mediated proteolysis]; dashed line)
25. PTTG1 inhibits ESPL1
26. ESPL1 inhibits SMC3:SMC1B:SMC1A:STAG1:STAG2:RAD21 complex
27. (B9D2 (TGFB1), TGFB2, TGFB3) leads to (SMAD4, SMAD3 {P at Thr179}, SMAD2 {P at Thr220}) (dashed line)
28. (SMAD4, SMAD3 {P at Thr179}, SMAD2 {P at Thr220}) leads to MYC
29. (SMAD4, SMAD3 {P at Thr179}, SMAD2 {P at Thr220}) leads to CDKN1A
30. MYC inhibits ZBTB17
31. ZBTB17 leads to CDKN2B
32. CDKN2A inhibits MDM2
33. MDM2 inhibits RB1
34. MDM2 inhibits TP53 {P at Ser20, P at Ser15, P at Ser378}
35. (RBL1, E2F4, E2F5, TFDP1, TFDP2) inhibits MYC
36. EP300 leads to TP53 {P at Ser20, P at Ser15, P at Ser378}
37. Growth factor leads to [MAPK signaling pathway] (dashed line)
38. [MAPK signaling pathway] leads to CDK6:CCND2 {P at Thr280}:CDK4:CCND3 {P at Thr283}:CCND1 {P at Thr286} complex (dashed line)
39. Growth factor withdrawal leads to GSK3B (dashed line)
40. GSK3B inhibits CDK6:CCND2 {P at Thr280}:CDK4:CCND3 {P at Thr283}:CCND1 {P at Thr286} complex
41. (ATM, ATR) leads to TP53 {P at Ser20, P at Ser15, P at Ser378} (PMID 9733515)
42. (SKP1 (LOC111090648), SKP2, CUL1, RBX1) inhibits CDKN1B {P at Thr187}
43. (SKP1 (LOC111090648), SKP2, CUL1, RBX1) inhibits CDKN1A
44. ATM leads to CHEK1 {P at Ser317, P at Ser345}
45. BUB3 -- BUB1
46. SMAD4 leads to CDKN2B
47. (TTC28 (CHEK2) {P at Ser35, P at Thr68, P at Ser33}, CHEK1 {P at Ser317, P at Ser345}) leads to TP53 {P at Ser20, P at Ser15, P at Ser378}
48. (TTC28 (CHEK2) {P at Ser35, P at Thr68, P at Ser33}, CHEK1 {P at Ser317, P at Ser345}) inhibits CDC25A {P at Thr507}
49. (TTC28 (CHEK2) {P at Ser35, P at Thr68, P at Ser33}, CHEK1 {P at Ser317, P at Ser345}) inhibits CDC25B {P at Ser230}
50. CDC25A {P at Thr507} leads to CDK6:CCND2 {P at Thr280}:CDK4:CCND3 {P at Thr283}:CCND1 {P at Thr286} complex
51. CDC25A {P at Thr507} leads to CCNA2:CDK1 {P at Thr161, P at Tyr15}:CCNA1 complex
52. CDC25A {P at Thr507} leads to CDK2
53. (CDKN2A, CDKN2B, CDKN2C, CDKN2D) inhibits CDK6:CCND2 {P at Thr280}:CDK4:CCND3 {P at Thr283}:CCND1 {P at Thr286} complex
54. (YWHAB, YWHAE, YWHAH, YWHAQ, YWHAZ, YWHAG) -- CDC25B {P at Ser230}
55. CDK7:CCNH complex leads to CDK2
56. CDK7 leads to CDK2
57. CDK7 leads to CDK1 {P at Thr161, P at Tyr15}
58. CDK1 {P at Thr161, P at Tyr15} leads to RB1
59. (SKP1 (LOC111090648), CDK6, CUL1, RBX1) inhibits CCNE1:CCNE2:CDK2 complex
60. CCNE1:CCNE2:CDK2 complex inhibits (CDKN1C {P}, CDKN1A, CDKN1B {P at Thr187})
61. CCNE1:CCNE2:CDK2 complex inhibits RB1 {P at Ser249}
62. (CDKN1C {P}, CDKN1A, CDKN1B {P at Thr187}) inhibits CDK6:CCND2 {P at Thr280}:CDK4:CCND3 {P at Thr283}:CCND1 {P at Thr286} complex
63. (CDKN1C {P}, CDKN1A, CDKN1B {P at Thr187}) inhibits CDK2:CCNA1:CCNA2 complex
64. (CDKN1C {P}, CDKN1A, CDKN1B {P at Thr187}) inhibits CCNE1:CCNE2:CDK2 complex
65. CDK2:CCNA1:CCNA2 complex inhibits CDC6 {P at Ser74, P at Ser106, P at Ser54}
66. CDK2:CCNA1:CCNA2 complex inhibits RB1 {P at Ser249}
67. CDK2:CCNA1:CCNA2 complex inhibits (NECAB3 (E2F1), E2F2, TFDP1, E2F3, TFDP2)
68. CDC6 {P at Ser74, P at Ser106, P at Ser54} -- (ORC1, ORC2, ORC3, ORC4, ORC5, ORC6)
69. (ORC1, ORC2, ORC3, ORC4, ORC5, ORC6) -- (MCM2, MCM3, MCM4, MCM5, MCM6, MCM7)
70. (ORC1, ORC2, ORC3, ORC4, ORC5, ORC6) leads to [DNA biosynthesis] (dashed line)
71. (WEE1, WEE2) inhibits CCNB3:CCNB2:CCNB1:CDK1 complex
72. (WEE1, WEE2) inhibits CCNA2:CDK1 {P at Thr161, P at Tyr15}:CCNA1 complex
73. CDC45 -- (MCM2, MCM3, MCM4, MCM5, MCM6, MCM7)
74. (HDAC1, HDAC2) -- RB1 {P at Ser249}
75. FZR1 {P} inhibits CCNB3:CCNB2:CCNB1:CDK1 complex
76. (CC14B (CDC14B), CDC14A) leads to FZR1 {P}:CDC20:ANAPC10:ANAPC13:ANAPC2:ANAPC4:ANAPC5:ANAPC7:ANAPC11:ANAPC1:CDC23:CDC16:CDC27 complex
77. (CDC7, DBF4) leads to (MCM2, MCM3, MCM4, MCM5, MCM6, MCM7)
78. (CDC25B {P at Ser230}, CDC25C) leads to CDK1
79. CDK1 leads to PLK1
80. PLK1 leads to (CDC25B {P at Ser230}, CDC25C)
81. PLK1 inhibits PKMYT1
82. PKMYT1 inhibits CCNB3:CCNB2:CCNB1:CDK1 complex
83. PKMYT1 inhibits CCNA2:CDK1 {P at Thr161, P at Tyr15}:CCNA1 complex

Also drawn, without a connecting line: Origin recognition complex (ORC1:ORC2:ORC3:ORC4:ORC5:ORC6 complex); Minichromosome maintenance complex (MCM2:MCM3:MCM4:MCM5:MCM6:MCM7 complex)

Gene products (119): CDC7, CDK7, PLK1, CDKN2A, MAD2L2, PCNA, CDK2, GSK3B, ESPL1, MCM2, TP53, CDC25B, CDC14B, CCNA1, CCNA2, RB1, HDAC1, MAD1L1, RBL2, RBL1, CDC45, ATM, TGFB1, CCNH, PTTG1, CHEK2, CDK1, PKMYT1, CDC20, SMAD4, CCNE1, CDC25C, ABL1, CCNE2, ATR, SFN, HDAC2, FZR1, LOC111090648, YWHAB, GADD45A, CDK6, CDC6, EP300, CDKN1C, SKP2, CCND2, BUB3, YWHAE, YWHAH, CCNB3, YWHAQ, CDC14A, YWHAZ, DBF4, MCM3, WEE1, MCM4, MCM5, CDK4, MCM6, PRKDC, MCM7, ANAPC10, ORC1, CDKN1A, ORC2, ORC3, SMAD3, ORC4, SMC3, ORC5, MDM2, ORC6, SMAD2, BUB1, TGFB2, CCND3, TGFB3, CCNB2, YWHAG, E2F4, CCNB1, E2F5, TFDP1, CHEK1, TFDP2, MYC, ZBTB17, CDKN2B, CDKN2C, CDKN2D, CCND1, CDKN1B, CUL1, RBX1, E2F1, E2F2, E2F3, GADD45B, GADD45G, CDC25A, TTK, SMC1B, SMC1A, STAG1, STAG2, RAD21, WEE2, ANAPC13, ANAPC2, ANAPC4, ANAPC5, ANAPC7, ANAPC11, ANAPC1, CDC23, CDC16, CDC27

Linked pathways: MAPK signaling pathway; Apoptosis; DNA biosynthesis; Ubiquitin-mediated proteolysis
Diagram labels: Cohesin; Separin; Securin; R-point (start)
Notes on components:
- CDC7: CDC7L1; CDC7 cell division cycle 7-like 1 (S. cerevisiae) [EC:2.7.1.-]
- CDK7: CDK2; cyclin-dependent kinase 2 [EC:2.7.1.-]
- PLK1: PLK; polo-like kinase (Drosophila) [EC:2.7.1.-]
- MAD2L2: MAD2L2; MAD2 mitotic arrest deficient-like 2 (yeast)
- PCNA: PCNA; proliferating cell nuclear antigen
- CDK2: CDK2; cyclin-dependent kinase 2 [EC:2.7.1.-]
- GSK3B: GSK3B; glycogen synthase kinase 3 beta [EC:2.7.1.37]
- ESPL1: ESPL1; extra spindle poles like 1 (S. cerevisiae
- CDC25B {P at Ser230}: CDC25C; cell division cycle 25C [EC:3.1.3.48]
- CC14B (CDC14B): CDC14B; CDC14 cell division cycle 14 homolog B (S. cerevisiae
- CCNA1: CCNA1; cyclin A1
- CCNA2: CCNA2; cyclin A2
- RB1: RB1; retinoblastoma 1 (including osteosarcoma)
- HDAC1: HDAC1; histone deacetylase 1
- MAD1L1: MAD1L1; MAD1 mitotic arrest deficient-like 1 (yeast
- RBL2 {P at Ser672, P at Thr401, P at Ser1035}: RB1; retinoblastoma 1 (including osteosarcoma)
- RBL1 {P at Ser640, P at Ser964, P at Ser975, P at Thr369}: RB1; retinoblastoma 1 (including osteosarcoma)
- CDC45: CDC45L; CDC45 cell division cycle 45-like (S. cerevisiae)
- ATM: ATM; ataxia telangiectasia mutated (includes complementation groups A C and D) [EC:2.7.1.37]
- CCNH: CCNH; cyclin H
- PTTG1: PTTG1; pituitary tumor-transforming
- TTC28 (CHEK2) {P at Ser35, P at Thr68, P at Ser33}: CHEK2; CHK2 checkpoint homolog (S. pombe) [EC:2.7.1.-]
- CDK1 {P at Thr161, P at Tyr15}: CDC2; cell division cycle 2 G1 to S and G2 to M [EC:2.7.1.-
- PKMYT1: PKMYT1; membrane-associated tyrosine- and threonine-specific cdc2-inhibitory kinas
- CDC20: CDC20; CDC20 cell division cycle 20 homolog (S. cerevisiae
- SMAD4: MADH4; MAD mothers against decapentaplegic homolog 4 (Drosophila)
- CCNE1: CCNE1; cyclin E
- CDC25C: CDC25B; cell division cycle 25B [EC:3.1.3.48]
- ABL1: ABL1; v-abl Abelson murine leukemia viral oncogene homolog 1 [EC:2.7.1.112
- CCNE2: CCNE2; cyclin E
- ATR: ATR; ataxia telangiectasia and Rad3 related
- SFN: YWHAG; tyrosine 3-monooxygenase/tryptophan 5-monooxygenase activation protein gamma polypeptid
- HDAC2: HDAC2; histone deacetylase 2
- PTTG1: PTTG2; pituitary tumor-transforming
- CDK6: CDK6; cyclin-dependent kinase 6 [EC:2.7.1.-]
- CDC6 {P at Ser74, P at Ser106, P at Ser54}: CDC6; CDC6 cell division cycle 6 homolog (S. cerevisiae
- EP300: EP300; E1A binding protein p300
- CDKN1C {P}: CDKN1A; cyclin-dependent kinase inhibitor 1A (p21 Cip1)
- SKP2: SKP2; S-phase kinase-associated protein 2 (p45
- CCND2 {P at Thr280}: CCND2; cyclin D2
- BUB3: MAD2L1; MAD2 mitotic arrest deficient-like 1 (yeast)
- CCNB3: CCNB3; cyclin B
- CDC14A: CDC14A; CDC14 cell division cycle 14 homolog A (S. cerevisiae
- DBF4: ASK; activator of S phase kinas
- WEE1: WEE1; WEE1+ homolog (S. pombe) [EC:2.7.1.112]
- CDK4: CDK4; cyclin-dependent kinase 4 [EC:2.7.1.-]
- PRKDC: PRKDC; protein kinase DNA-activated catalytic polypeptide [EC:2.7.1.37]
- SMAD3 {P at Thr179}: MADH3; MAD mothers against decapentaplegic homolog 3 (Drosophila)
- SMC3: SMC1L1; SMC1 structural maintenance of chromosomes 1-like 1 (yeast
- MDM2: MDM2; Mdm2 transformed 3T3 cell double minute 2 p53 binding protein (mouse)
- SMAD2 {P at Thr220}: MADH3; MAD mothers against decapentaplegic homolog 3 (Drosophila)
- BUB1: BUB1; BUB1 budding uninhibited by benzimidazoles 1 homolog (yeast) [EC:2.7.1.-]
- CCND3 {P at Thr283}: CCND3; cyclin D3
- CCNB2: CCNB2; cyclin B2
- CCNB1: CCNB1; cyclin B1
- CDK1: CDC2; cell division cycle 2 G1 to S and G2 to M [EC:2.7.1.-
- CHEK1 {P at Ser317, P at Ser345}: CHEK1; CHK1 checkpoint homolog (S. pombe) [EC:2.7.1.-]
- CCND1 {P at Thr286}: CCND3; cyclin D3
- CDKN1B {P at Thr187}: CDKN1A; cyclin-dependent kinase inhibitor 1A (p21 Cip1)
- NECAB3 (E2F1): E2F1; E2F transcription factor 1
- E2F2: E2F2; E2F transcription factor 2
- TFDP1: TFDP1; transcription factor Dp-1
- E2F3: E2F3; E2F transcription factor 3
- TFDP2: TFDP1; transcription factor Dp-1
- E2F4: E2F4; E2F transcription factor 4 p107/p130-binding
- E2F5: E2F5; E2F transcription factor 5 p130-binding
- CDC25A {P at Thr507}: PRKDC; protein kinase DNA-activated catalytic polypeptide [EC:2.7.1.37]
- TTK: BUB1B; BUB1 budding uninhibited by benzimidazoles 1 homolog beta (yeast) [EC:2.7.1.-]
- MAD1L1 {P}: MAD1L1; MAD1 mitotic arrest deficient-like 1 (yeast
- SMC1B: SMC1L1; SMC1 structural maintenance of chromosomes 1-like 1 (yeast
- SMC1A: SMC1L1; SMC1 structural maintenance of chromosomes 1-like 1 (yeast
- STAG1: SMC1L1; SMC1 structural maintenance of chromosomes 1-like 1 (yeast
- STAG2: SMC1L1; SMC1 structural maintenance of chromosomes 1-like 1 (yeast
- RAD21: ESPL1; extra spindle poles like 1 (S. cerevisiae
- WEE2: WEE1; WEE1+ homolog (S. pombe) [EC:2.7.1.112]
- CDK6: SKP2; S-phase kinase-associated protein 2 (p45
- ORC1: SKP2; S-phase kinase-associated protein 2 (p45
- ORC2: SKP2; S-phase kinase-associated protein 2 (p45
- ORC3: SKP2; S-phase kinase-associated protein 2 (p45
- ORC4: SKP2; S-phase kinase-associated protein 2 (p45
- ORC5: SKP2; S-phase kinase-associated protein 2 (p45
- ORC6: SKP2; S-phase kinase-associated protein 2 (p45
- MCM2: SKP2; S-phase kinase-associated protein 2 (p45
- MCM3: SKP2; S-phase kinase-associated protein 2 (p45
- MCM4: SKP2; S-phase kinase-associated protein 2 (p45
- MCM5: SKP2; S-phase kinase-associated protein 2 (p45
- MCM6: SKP2; S-phase kinase-associated protein 2 (p45
- MCM7: SKP2; S-phase kinase-associated protein 2 (p45
References:
- Canman CE et al. (1998) Activation of the ATM kinase by ionizing radiation and phosphorylation of p53. Science. PMID 9733515
- Hornbeck PV et al. (2015) PhosphoSitePlus, 2014: mutations, PTMs and recalibrations. Nucleic Acids Res. PMID 25514926